AGORA2 Roseburia faecis ERR1022321: Urea cycle
Organism: Roseburia faecis ERR1022321
7 reactions and 6 genes.

1. N-acetylglutamate synthase, EC 2.3.1.1
   Acetyl-CoA + L-glutamate => N-acetyl-L-glutamate(2-) + CoA + H+  (cytosol)
   Genes: ERR1022321.contigs.RAST.CDS.2823

2. N-acetyl-g-glutamyl-phosphate reductase, EC 1.2.1.38
   2-acetamido-5-oxopentanoate + NADP+ + phosphate <=> N-acetyl-L-gamma-glutamyl phosphate(3-) + H+ + NADPH  (cytosol)
   Genes: ERR1022321.contigs.RAST.CDS.3326

3. Arginase, EC 3.5.3.1
   L-arginine + H2O => Ornithine + Urea  (cytosol)
   Genes: ERR1022321.contigs.RAST.CDS.1670

4. ornithine carbamoyltransferase, EC 2.1.3.3
   Carbamoyl phosphate + Ornithine <=> L-citrulline + H+ + phosphate  (cytosol)
   Genes: ERR1022321.contigs.RAST.CDS.2064

5. Ornithine Decarboxylase, EC 4.1.1.17
   H+ + Ornithine => CO2 + Putrescine  (cytosol)
   Genes: ERR1022321.contigs.RAST.CDS.1283

6. Spermidine Synthase, EC 2.5.1.16
   S-Adenosylmethioninamine + Putrescine => 5-Methylthioadenosine + H+ + Spermidine  (cytosol)
   Genes: ERR1022321.contigs.RAST.CDS.359

7. L-Glutamate 5-Semialdehyde Dehydratase (Spontaneous)
   L-Glutamate 5-semialdehyde => 1-Pyrroline-5-carboxylate + H2O + H+  (cytosol)